Carbohydrate metabolism > sucrose metabolism > translocation
Trifolium pratense, MapMan bin assignment (PLAZA 5.0)

Identifier: 3.1.3
Parent bin: Carbohydrate metabolism > sucrose metabolism
Child terms with annotated genes: Carbohydrate metabolism > sucrose metabolism > translocation > sucrose transporter (1)

Carbohydrate metabolism > sucrose metabolism > translocation > sucrose transporter (1):
TPR.G33255
